A KEGG organism pathway
Organism: Aquidulcibacter paucihalophilus (Prokaryotes > Bacteria > Alphaproteobacteria > Aquidulcibacter)
The steps and any description are KEGG's general ones. This genome's genes are matched to them by orthology.

## Reaction sequence 1 (genes listed for only part of it)
Step 1: D-Erythrose 4-phosphate <=> 4-Phospho-D-erythronate. Reaction R01825. No gene is listed for this step.
Step 2: 4-Phospho-D-erythronate <=> 2-Oxo-3-hydroxy-4-phosphobutanoate. Reaction R04210. No gene is listed for this step.
Step 3: 2-Oxo-3-hydroxy-4-phosphobutanoate <=> O-Phospho-4-hydroxy-L-threonine. O-Phospho-4-hydroxy-L-threonine + 2-Oxoglutarate <=> 2-Oxo-3-hydroxy-4-phosphobutanoate + L-Glutamate (R05085, EC 2.6.1.52). Catalysed by phosphoserine aminotransferase: KB221_04620.
Step 4: O-Phospho-4-hydroxy-L-threonine => 2-Amino-3-oxo-4-phosphonooxybutyrate. O-Phospho-4-hydroxy-L-threonine + NAD+ <=> 2-Amino-3-oxo-4-phosphonooxybutyrate + NADH + H+ (R05681, EC 1.1.1.262). Catalysed by 4-hydroxythreonine-4-phosphate dehydrogenase: pdxA (KB221_09255).
Step 5: 2-Amino-3-oxo-4-phosphonooxybutyrate => 3-Amino-2-oxopropyl phosphate. 2-Amino-3-oxo-4-phosphonooxybutyrate <=> 3-Amino-2-oxopropyl phosphate + CO2 (R07406, EC 1.1.1.262). Catalysed by 4-hydroxythreonine-4-phosphate dehydrogenase: pdxA.
Step 6: 3-Amino-2-oxopropyl phosphate => Pyridoxine phosphate. 3-Amino-2-oxopropyl phosphate + 1-Deoxy-D-xylulose 5-phosphate <=> Pyridoxine phosphate + Orthophosphate + 2 H2O (R05838, EC 2.6.99.2). Catalysed by pyridoxine 5-phosphate synthase: KB221_08635.
Step 7: Pyridoxine phosphate => Pyridoxal phosphate. Pyridoxine phosphate + Oxygen <=> Hydrogen peroxide + Pyridoxal phosphate (R00278, EC 1.4.3.5). Catalysed by pyridoxamine 5'-phosphate oxidase: pdxH (KB221_05980).

## Further reactions
Pyridoxine <=> Pyridoxal. Pyridoxine + Oxygen <=> Pyridoxal + Hydrogen peroxide (R01711, EC 1.4.3.5). Catalysed by pyridoxamine 5'-phosphate oxidase: pdxH.
Pyridoxamine phosphate => Pyridoxal phosphate. Pyridoxamine phosphate + H2O + Oxygen <=> Pyridoxal phosphate + Ammonia + Hydrogen peroxide (R00277, EC 1.4.3.5). Catalysed by pyridoxamine 5'-phosphate oxidase: pdxH.
Pyridoxamine <=> Pyridoxal. Pyridoxamine + H2O + Oxygen <=> Pyridoxal + Ammonia + Hydrogen peroxide (R01710, EC 1.4.3.5). Catalysed by pyridoxamine 5'-phosphate oxidase: pdxH.

The pathway described above: Vitamin B6 metabolism - Aquidulcibacter paucihalophilus
KEGG pathway apah00750
Class: Metabolism > Metabolism of cofactors and vitamins
